MapMan bin: RNA biosynthesis > RNA polymerase II-dependent transcription > transcription initiation > TFIIh basal transcription factor complex > CAK kinase module > scaffolding component TFB3
Species: Lactuca sativa
Database: MapMan bin assignment (PLAZA 5.0)
Identifier: 15.3.3.5.2.3
Parent bin: RNA biosynthesis > RNA polymerase II-dependent transcription > transcription initiation > TFIIh basal transcription factor complex > CAK kinase module

Genes assigned to this bin (1):
- Lsat_1_v5_gn_7_49601
